Organism: Erigeron canadensis
Source: MapMan bin assignment (PLAZA 5.0)

Oxidoreductase (2):
ECA236G1108, ECA240G4166

Isomerase (1):
ECA240G4132

Isomerase (1):
ECA247G2093

Isomerase (4):
ECA232G3820 ECA233G6000 ECA238G4593 ECA246G0027

Isomerase (3):
ECA234G2827, ECA236G5052, ECA238G1748

Isomerase (2):
ECA234G2827, ECA236G5052

MapMan bin: Protein modification > cysteine disulfide formation > endoplasmic reticulum
Identifier: 18.12.1
Parent bin: Protein modification > cysteine disulfide formation
Child terms with annotated genes: Protein modification > cysteine disulfide formation > endoplasmic reticulum > thiol-disulfide oxidoreductase (ERO) (2); Protein modification > cysteine disulfide formation > endoplasmic reticulum > protein disulfide isomerase (PDI-M) (1); Protein modification > cysteine disulfide formation > endoplasmic reticulum > protein disulfide isomerase (PDI-B) (1); Protein modification > cysteine disulfide formation > endoplasmic reticulum > protein disulfide isomerase (PDI-L) (4); Protein modification > cysteine disulfide formation > endoplasmic reticulum > protein disulfide isomerase (PDI-A) (3); Protein modification > cysteine disulfide formation > endoplasmic reticulum > protein disulfide isomerase (PDI-S) (2)
